Organism: Populus trichocarpa
Source: MapMan bin assignment (PLAZA 5.0)

Subgroup 1 (6):
LOC7455765 LOC7465185 LOC18108950 LOC7491918 LOC7464626 LOC7472445

Hydrolysis activating (3):
LOC18097599, LOC18097660, LOC18099419

Recycling (12):
LOC112327014, LOC18094678, LOC18098889, LOC18107404, LOC7461951, LOC7462782, LOC7468369, LOC7475041, LOC7475407, LOC7480102, LOC7487011, LOC7487086

Subgroup 4 (2):
- LOC18104231 (uncharacterized LOC18104231)
- LOC7459220 (uncharacterized LOC7459220)

Kinase (1):
- LOC7469590 (eIF-2-alpha kinase GCN2)

Kinase co-activator (1):
- LOC7453552 (protein ILITYHIA)

Kinase regulator (1):
LOC7467059

MapMan bin: Protein biosynthesis > translation initiation > Pre-Initiation Complex (PIC) module > eIF2 Met-tRNA binding factor activity
Identifier: 17.4.1.2
Parent bin: Protein biosynthesis > translation initiation > Pre-Initiation Complex (PIC) module
Child terms with annotated genes: Protein biosynthesis > translation initiation > Pre-Initiation Complex (PIC) module > eIF2 Met-tRNA binding factor activity > eIF2 Met-tRNA binding factor complex (6); Protein biosynthesis > translation initiation > Pre-Initiation Complex (PIC) module > eIF2 Met-tRNA binding factor activity > eIF2-GTP hydrolysis activating factor (eIF5) (3); Protein biosynthesis > translation initiation > Pre-Initiation Complex (PIC) module > eIF2 Met-tRNA binding factor activity > eIF2-GDP recycling complex (eIF2B) (12); Protein biosynthesis > translation initiation > Pre-Initiation Complex (PIC) module > eIF2 Met-tRNA binding factor activity > eIF2-regulatory factor (eIF5C) (2); Protein biosynthesis > translation initiation > Pre-Initiation Complex (PIC) module > eIF2 Met-tRNA binding factor activity > eIF2-alpha kinase (GCN2) (1); Protein biosynthesis > translation initiation > Pre-Initiation Complex (PIC) module > eIF2 Met-tRNA binding factor activity > eIF2-alpha kinase co-activator (ILITHYIA/GCN1) (1); Protein biosynthesis > translation initiation > Pre-Initiation Complex (PIC) module > eIF2 Met-tRNA binding factor activity > eIF2-alpha kinase regulator (GCN20) (1)
